Serine biosynthesis in Candidatus Methylopumilus turicensis MMS-10A-171

Genome GCF_000953015.1 (Betaproteobacteria); 3 of 4 orthologous groups present.

- SerC, Phosphoserine aminotransferase (COG1932; EC 2.6.1.52): BN1209_RS03745 (WP_045751015.1, 360 aa)
  (1) O-phospho-L-serine + 2-oxoglutarate = 3-phosphooxypyruvate + L-glutamate. (2) 4-(phosphooxy)-L-threonine + 2-oxoglutarate = (R)-3-hydroxy-2-oxo-4-phosphooxybutanoate + L-glutamate
- SerB, Phosphoserine phosphatase (COG0560; EC 3.1.3.3): BN1209_RS03020 (WP_045750889.1, 287 aa), BN1209_RS07260 (WP_045751583.1, 221 aa)
  (1) O-phospho-L-serine + H2O = L-serine + phosphate. (2) O-phospho-D-serine + H2O = D-serine + phosphate
- GlyA, Glycine/serine hydroxymethyltransferase (COG0112; EC 2.1.2.1): BN1209_RS05650 (WP_045751327.1, 415 aa)
  (6R)-5,10-methylene-5,6,7,8-tetrahydrofolate + glycine + H2O = (6S)-5,6,7,8-tetrahydrofolate + L-serine
Not found in this genome: SerA (COG0111)
